Organism: Ananas comosus
Source: MapMan bin assignment (PLAZA 5.0)

PPP Fe-Zn-dependent families (40):
Aco000895, Aco001412, Aco003099, Aco004403, Aco005032, Aco005663, Aco005948, Aco006836, Aco006977, Aco007365, Aco007749, Aco009938, Aco010213, Aco012497, Aco012801, Aco013715, Aco014378, Aco015203, Aco018810, Aco018967, Aco021516, Aco025772, Aco026090, Aco028021, LOC109706029,
LOC109706552, LOC109710536, LOC109711912, LOC109713507, LOC109715217, LOC109715268, LOC109716335, LOC109717442, LOC109717688, LOC109717904, LOC109719049, LOC109723588, LOC109726423, LOC109726624, LOC109727666

PPM/PP2C Mn/Mg-dependent families (46):
- LOC109720292 (probable protein phosphatase 2C 44)
- Aco008538
- LOC109715214 (probable protein phosphatase 2C 60)
- LOC109725519 (probable protein phosphatase 2C 33)
- LOC109709260 (probable protein phosphatase 2C 38)
- LOC109723447 (probable protein phosphatase 2C 74)
- Aco015432
- LOC109726802 (probable protein phosphatase 2C 11)
- LOC109715743 (probable protein phosphatase 2C 62)
- Aco009036
- Aco021495
- LOC109719485 (probable protein phosphatase 2C 42)
- LOC109723899 (probable protein phosphatase 2C 4)
- LOC109710417 (probable protein phosphatase 2C 52)
- Aco004898
- LOC109709591 (probable protein phosphatase 2C 32)
- Aco001304
- LOC109722031 (probable protein phosphatase 2C 6)
- LOC109717479 (probable protein phosphatase 2C 50)
- LOC109711777 (probable protein phosphatase 2C 27)
- LOC109720371 (probable protein phosphatase 2C 33)
- LOC109709176 (probable protein phosphatase 2C 47)
- LOC109707330 (probable protein phosphatase 2C 25)
- LOC109721902 (probable protein phosphatase 2C 41)
- LOC109711568 (probable protein phosphatase 2C 59)
- LOC109716735 (probable protein phosphatase 2C 12)
- Aco002498
- LOC109716365 (probable protein phosphatase 2C 50)
- Aco009788
- Aco009151
- LOC109722436 (probable protein phosphatase 2C 52)
- Aco023383
- LOC109723004 (probable protein phosphatase 2C 39)
- Aco000217
- LOC109707493 (probable protein phosphatase 2C 26)
- LOC109716983 (probable protein phosphatase 2C 8)
- Aco004079
- LOC109714565 (probable protein phosphatase 2C 47)
- Aco027147
- LOC109720630 (probable protein phosphatase 2C 60)
- Aco012506
- Aco009335
- LOC109703782 (probable protein phosphatase 2C 12)
- Aco010456
- Aco015205
- LOC109709262 (probable protein phosphatase 2C 68)

MapMan bin: Protein modification > phosphorylation > protein serine/threonine phosphatase superfamily
Identifier: 18.4.25
Parent bin: Protein modification > phosphorylation
Child terms with annotated genes: Protein modification > phosphorylation > protein serine/threonine phosphatase superfamily > PPP Fe-Zn-dependent phosphatase families (40); Protein modification > phosphorylation > protein serine/threonine phosphatase superfamily > PPM/PP2C Mn/Mg-dependent phosphatase families (46)
